UMP biosynthesis via salvage pathway in Malurus cyaneus samueli

Class: Pyrimidine metabolism. Proteins placed by automatic annotation (unreviewed entries).

Sub-pathway: UMP from uridine
Step 1 of 1: uridine/cytidine kinase (EC 2.7.1.48). Genes: ENSMCSG00000003162.1 (A0A8C5TB64), ENSMCSG00000013589.1 (A0A8C5UBG1)
  uridine + ATP = UMP + ADP + H(+) [RHEA:16825]
  cytidine + ATP = CMP + ADP + H(+) [RHEA:24674]
Step 1 of 1: uridine/cytidine kinase (EC 2.7.1.48). Genes: ENSMCSG00000006760.1 (A0A8C5TQX7), ENSMCSG00000014819.1 (A0A8C5UG04)
  cytidine + ATP = CMP + ADP + H(+) [RHEA:24674]
  uridine + ATP = UMP + ADP + H(+) [RHEA:16825]

Sub-pathway: uracil from uridine (phosphorylase route)
Step 1 of 1: uridine phosphorylase (EC 2.4.2.3); pyrimidine-nucleoside phosphorylase (EC 2.4.2.2). Genes: ENSMCSG00000001072.1 (A0A8C5T319), ENSMCSG00000004277.1 (A0A8C5TCK5)
  uridine + phosphate = alpha-D-ribose 1-phosphate + uracil [RHEA:24388]
